Organism: Komagataella phaffii GS115. Proteins placed by automatic annotation (unreviewed entries).

Other members. Genes: PAS_chr1-3_0052 (C4QV32)

Pathway: biotin biosynthesis (cofactor biosynthesis) in Komagataella phaffii GS115.
